Pathway: Base excision repair - Lysobacter helvus
KEGG pathway lhx03410
Organism: Lysobacter helvus (Prokaryotes > Bacteria > other Gammaproteobacteria > Lysobacter)
The steps and any description are KEGG's general ones. This genome's genes are matched to them by orthology.
Class: Genetic Information Processing > Replication and repair

Base excision repair (BER) is the predominant DNA damage repair pathway for the processing of small base lesions, derived from oxidation and alkylation damages. BER is normally defined as DNA repair initiated by lesion-specific DNA glycosylases and completed by either of the two sub-pathways: short-patch BER where only one nucleotide is replaced and long-patch BER where 2-13 nucleotides are replaced. Each sub-pathway of BER relies on the formation of protein complexes that assemble at the site of the DNA lesion and facilitate repair in a coordinated fashion. This process of complex formation appears to provide an increase in specificity and efficiency to the BER pathway, thereby facilitating the maintenance of genome integrity by preventing the accumulation of highly toxic repair intermediates.

Genes:
* nth (LYSHEL_23120): endonuclease III [K10773; EC 3.2.2.-, 4.2.99.18]
* ung (LYSHEL_13170): uracil-DNA glycosylase [K03648; EC 3.2.2.27]
* mutY (LYSHEL_20460): A/G-specific adenine glycosylase [K03575; EC 3.2.2.31]
* LYSHEL_15330: putative 3-methyladenine DNA glycosylase [K03652; EC 3.2.2.21]
* mutM (LYSHEL_11910): formamidopyrimidine-DNA glycosylase [K10563; EC 3.2.2.23, 4.2.99.18]
* LYSHEL_15740: endonuclease [K05522; EC 3.2.2.-, 4.2.99.18]
* LYSHEL_03230: DNA-3-methyladenine glycosylase [K01247; EC 3.2.2.21]
* LYSHEL_20270: uracil-DNA glycosylase [K21929; EC 3.2.2.27]
* LYSHEL_31550: hypothetical protein [K01142; EC 3.1.11.2]
* xthA1 (LYSHEL_11750): exodeoxyribonuclease III [K01142; EC 3.1.11.2]
* exoA (LYSHEL_14050): exodeoxyribonuclease III [K01142; EC 3.1.11.2]
* polA (LYSHEL_11340): DNA polymerase I [K02335; EC 2.7.7.7]
* recJ (LYSHEL_28820): single-stranded-DNA-specific exonuclease RecJ [K07462; EC 3.1.-.-]
* ligA (LYSHEL_30550): DNA ligase [K01972; EC 6.5.1.2]
